Glyoxylate and dicarboxylate metabolism in unclassified Clostridiales 4 (metagenomic species pangenome msp_0899)
Subsystem of Gut microbiome atlas model msp_0899, a genome-scale metabolic model of unclassified Clostridiales 4 (metagenomic species pangenome msp_0899). It holds 6 reactions.
The model file names no subsystems; reactions are grouped by the subsystem or pathway that their identifiers have in BiGG, VMH, KEGG or MetaCyc, so a group may be only a fragment of its pathway.

1. 4-Hydroxy-2-oxoglutarate glyoxylate-lyase, EC 4.1.3.16, 4.1.1.3, 4.1.2.14
   4-Hydroxy-2-oxoglutarate => Pyruvate + Glyoxalate  (cytosol)

2. glycine synthase, EC 2.1.2.10
   NAD + Glycine + Tetrahydrofolate <=> NADH + CO2 + NH3 + 5-10-Methylenetetrahydrofolate  (cytosol)

3. 2-Phosphoglycolate phosphohydrolase, EC 3.1.3.18
   H2O + 2-Phosphoglycolate => Phosphate + H+ + Glycolate  (cytosol)

4. (S)-2-Hydroxy-acid:oxygen 2-oxidoreductase, EC 1.1.3.15
   O2 + Glycolate => H2O2 + Glyoxalate  (cytosol)

5. Glycol:NAD+ oxidoreductase, EC 1.1.1.77
   NAD + 1,2-Ethanediol <=> NADH + H+ + Glycolaldehyde  (cytosol)

6. glycolaldehyde:NAD+ oxidoreductase, EC 1.2.1.21
   H2O + NAD + Glycolaldehyde => NADH + 2 H+ + Glycolate  (cytosol)